Two-component system - Alcaligenes faecalis ZD02
KEGG pathway afa02020
Organism: Alcaligenes faecalis ZD02 (Prokaryotes > Bacteria > Betaproteobacteria > Alcaligenes)
Derived from the reference map by orthology, which does not show that the pathway is active here.
Class: Environmental Information Processing > Signal transduction

## Interactions and regulation (reference wiring, genes placed by orthology)
  Orthophosphate is linked to UZ73_02615 [phoR]/UZ73_13240 [phoR] (relation type not given).
  UZ73_02615 [phoR]/UZ73_13240 [phoR] activates UZ73_13245 [phoB] by phosphorylation.
  Potassium cation is linked to UZ73_03530 [envZ] (relation type not given).
  UZ73_03530 [envZ] activates UZ73_03525 [ompR]/UZ73_18135 [ompR] by phosphorylation.
  D-Glucose is linked to UZ73_04290 [rcsC]/UZ73_04295 [rcsC] (relation type not given).
  L-Noradrenaline/L-Adrenaline activates UZ73_15995 [qseC].
  UZ73_15995 [qseC] activates UZ73_16000 [qseB] by phosphorylation.
  UZ73_16000 [qseB] induces expression of UZ73_15670 [fliC], fliA, UZ73_15405 [motA]/UZ73_18420 [motA], UZ73_15395 [flhD] and UZ73_15400 [flhC].
  Potassium cation activates UZ73_16535 [kdpD].
  UZ73_16535 [kdpD] activates UZ73_16540 [kdpE] by phosphorylation.
  UZ73_16540 [kdpE] induces expression of UZ73_16520 [kdpA], UZ73_16530 [kdpB] and UZ73_16525 [kdpC].
  UZ73_12620 [tctE]/UZ73_15115 [tctE]/UZ73_17690 [tctE] activates UZ73_12615 [tctD]/UZ73_15110 [tctD]/UZ73_17695 [tctD] by phosphorylation.
  UZ73_12615 [tctD]/UZ73_15110 [tctD]/UZ73_17695 [tctD] induces expression of UZ73_08265 [tctA] group (UZ73_08265 [tctA], UZ73_12635 [tctA], UZ73_15145 [tctA], UZ73_17225 [tctA]), UZ73_08260 [tctB] group (UZ73_08260 [tctB], UZ73_12630 [tctB], UZ73_15150 [tctB], UZ73_17230 [tctB]) and UZ73_08255 [tctC]/UZ73_10450 [tctC]/UZ73_12625 [tctC].
  UZ73_00455 [glnD] activates UZ73_00775 [glnB].
  Nitrogen is linked to UZ73_12980 [ntrY] (relation type not given).
  UZ73_12980 [ntrY] activates UZ73_12985 [ntrX] by phosphorylation.
  Succinate/(S)-Malate/L-Aspartate is linked to UZ73_14420 [dctB] (relation type not given).
  UZ73_14420 [dctB] activates UZ73_14425 [dctD] by phosphorylation.
  UZ73_14425 [dctD] induces expression of UZ73_04030 [dctA]/UZ73_14415 [dctA].
  L-Noradrenaline/L-Adrenaline is linked to UZ73_15995 [qseC] (relation type not given).
  The complex of UZ73_15415 [cheA] + UZ73_02625 [aer] group (UZ73_02625 [aer], UZ73_15740 [aer], UZ73_15745 [aer], UZ73_15425 [tsr], UZ73_15535 [tsr], UZ73_15545 [tsr], UZ73_09220 [mcp]) + UZ73_15420 [cheW] activates UZ73_15440 [cheY] and UZ73_15435 [cheB] by phosphorylation.
  UZ73_15435 [cheB] inhibits UZ73_02625 [aer] group by demethylation.
  UZ73_15430 [cheR] activates UZ73_02625 [aer] group by methylation.
  Succinate/Fumarate is linked to UZ73_07265 [dctS] (relation type not given).
  UZ73_07265 [dctS] activates UZ73_07270 [dctR] by phosphorylation.
  UZ73_07270 [dctR] induces expression of UZ73_00565 [dctP] group (UZ73_00565 [dctP], UZ73_00905 [dctP], UZ73_05310 [dctP], UZ73_05485 [dctP], UZ73_05540 [dctP], UZ73_06370 [dctP], UZ73_07260 [dctP], UZ73_08515 [dctP], UZ73_09465 [dctP], UZ73_09715 [dctP], UZ73_09765 [dctP], UZ73_09870 [dctP], UZ73_10030 [dctP], UZ73_10055 [dctP], UZ73_10320 [dctP], UZ73_10555 [dctP], UZ73_10695 [dctP], UZ73_11985 [dctP], UZ73_13910 [dctP], UZ73_14595 [dctP], UZ73_15820 [dctP], UZ73_15860 [dctP]), UZ73_00560 [dctQ] group (UZ73_00560 [dctQ], UZ73_00900 [dctQ], UZ73_01005 [dctQ], UZ73_05305 [dctQ], UZ73_05490 [dctQ], UZ73_06375 [dctQ], UZ73_07255 [dctQ], UZ73_08510 [dctQ], UZ73_09470 [dctQ], UZ73_09710 [dctQ], UZ73_09760 [dctQ], UZ73_09875 [dctQ], UZ73_10025 [dctQ], UZ73_10045 [dctQ], UZ73_10330 [dctQ], UZ73_10585 [dctQ], UZ73_10705 [dctQ], UZ73_11990 [dctQ], UZ73_14630 [dctQ], UZ73_15825 [dctQ], UZ73_15870 [dctQ], UZ73_05545 [dctQM]) and UZ73_00555 [dctM] group (UZ73_00555 [dctM], UZ73_00895 [dctM], UZ73_01000 [dctM], UZ73_05300 [dctM], UZ73_05495 [dctM], UZ73_06380 [dctM], UZ73_07250 [dctM], UZ73_08505 [dctM], UZ73_09475 [dctM], UZ73_09705 [dctM], UZ73_09755 [dctM], UZ73_09880 [dctM], UZ73_10020 [dctM], UZ73_10050 [dctM], UZ73_10325 [dctM], UZ73_10700 [dctM], UZ73_11995 [dctM], UZ73_14635 [dctM], UZ73_15830 [dctM], UZ73_15865 [dctM], UZ73_05545 [dctQM]).
  UZ73_15470 [flgM] inhibits fliA.

## Genes
  UZ73_02615: histidine kinase [K07636; EC 2.7.13.3]
  UZ73_13240: PAS domain-containing sensor histidine kinase [K07636; EC 2.7.13.3]
  UZ73_13245: two-component system response regulator [K07657]
  UZ73_06150: phosphate ABC transporter substrate-binding protein [K02040]
  UZ73_03530: histidine kinase [K07638; EC 2.7.13.3]
  UZ73_03525: two-component system response regulator [K07659]
  UZ73_18135: hypothetical protein [K07659]
  UZ73_03295: serine peptidase [K04771; EC 3.4.21.107]
  UZ73_13425: secretion protein HlyD [K07799]
  UZ73_13430: multidrug transporter [K07788]
  UZ73_13435: multidrug transporter [K07789]
  UZ73_15995: histidine kinase [K07645; EC 2.7.13.3]
  UZ73_16000: two-component system response regulator [K07666]
  UZ73_15395: transcriptional regulator [K02403]
  UZ73_15400: transcriptional regulator [K02402]
  UZ73_15670: flagellin [K02406]
  fliA (UZ73_15660): flagellar biosynthesis sigma factor [K02405]
  UZ73_15405: flagellar motor stator protein MotA [K02556]
  UZ73_18420: chemotaxis protein MotA [K02556]
  UZ73_16535: histidine kinase [K07646; EC 2.7.13.3]
  UZ73_16540: two-component system response regulator [K07667]
  UZ73_16520: potassium-transporting ATPase A chain [K01546]
  UZ73_16530: potassium-transporting ATPase subunit B [K01547; EC 7.2.2.6]
  UZ73_16525: potassium-transporting ATPase subunit C [K01548]
  UZ73_12620: histidine kinase [K07649; EC 2.7.13.3]
  UZ73_15115: histidine kinase [K07649; EC 2.7.13.3]
  UZ73_17690: hypothetical protein [K07649; EC 2.7.13.3]
  UZ73_12615: two-component system response regulator [K07774]
  UZ73_15110: two-component system response regulator [K07774]
  UZ73_17695: two-component system response regulator [K07774]
  UZ73_08265: tripartite tricarboxylate transporter TctA [K07793]
  UZ73_12635: tripartite tricarboxylate transporter TctA [K07793]
  UZ73_15145: hypothetical protein [K07793]
  UZ73_17225: hypothetical protein [K07793]
  UZ73_08260: hypothetical protein [K07794]
  UZ73_12630: hypothetical protein [K07794]
  UZ73_15150: tricarboxylate transporter [K07794]
  UZ73_17230: hypothetical protein [K07794]
  UZ73_08255: hypothetical protein [K07795]
  UZ73_10450: ABC transporter substrate-binding protein [K07795]
  UZ73_12625: tricarboxylic transporter [K07795]
  UZ73_11705: cytochrome C oxidase subunit I [K02259; EC 1.17.99.9]
  UZ73_10730: chromosomal replication initiator DnaA [K02313]
  UZ73_12495: outer membrane receptor protein [K19611]
  UZ73_18475: outer membrane receptor protein [K19611]
  UZ73_04120: formate dehydrogenase [K08348; EC 1.17.5.3]
  UZ73_04290: hypothetical protein [K07677; EC 2.7.13.3]
  UZ73_04295: hypothetical protein [K07677; EC 2.7.13.3]
  UZ73_04300: LuxR family transcriptional regulator [K07687]
  UZ73_04285: fimbrial assembly protein [K07347]
  UZ73_01190: hypothetical protein [K02651]
  UZ73_03915: pili assembly chaperone [K02651]
  UZ73_01170: Flp pilus assembly protein CpaB [K02279]
  UZ73_03895: Flp pilus assembly protein CpaB [K02279]
  UZ73_01165: secretion protein [K02280]
  UZ73_03890: type II secretion system protein [K02280]
  UZ73_03885: pilus assembly protein CpaF [K02282]
  UZ73_01160: hypothetical protein [K02283; EC 7.4.2.8]
  UZ73_03880: pilus assembly protein CpaF [K02283; EC 7.4.2.8]
  UZ73_01155: type II secretion protein F [K12510]
  UZ73_03875: hypothetical protein [K12510]
  UZ73_01150: type II secretion system protein F [K12511]
  UZ73_03870: type II secretion protein F [K12511]
  UZ73_03865: pilus assembly protein [K27079]
  UZ73_03855: hypothetical protein [K27080]
  UZ73_00455: bifunctional uridylyltransferase/uridylyl-removing protein [K00990; EC 2.7.7.59]
  UZ73_00775: transcriptional regulator [K04751]
  UZ73_12980: histidine kinase [K13598; EC 2.7.13.3]
  UZ73_12985: XRE family transcriptional regulator [K13599]
  UZ73_05825: short-chain fatty acid transporter [K02106]
  UZ73_14525: short-chain fatty acid transporter [K02106]
  UZ73_00660: acetyl-CoA acetyltransferase [K00626; EC 2.3.1.9]
  UZ73_00665: acetyl-CoA acetyltransferase [K00626; EC 2.3.1.9]
  UZ73_04355: acetyl-CoA acetyltransferase [K00626; EC 2.3.1.9]
  UZ73_05530: acetyl-CoA acetyltransferase [K00626; EC 2.3.1.9]
  UZ73_09980: acetyl-CoA acetyltransferase [K00626; EC 2.3.1.9]
  UZ73_11110: acetyl-CoA acetyltransferase [K00626; EC 2.3.1.9]
  UZ73_14420: C4-dicarboxylate transporter [K10125; EC 2.7.13.3]
  UZ73_14425: Fis family transcriptional regulator [K10126]
  UZ73_04030: C4-dicarboxylate ABC transporter [K11103]
  UZ73_14415: C4-dicarboxylate transporter [K11103]
  UZ73_09910: RNA polymerase sigma-54 factor [K03092]
  UZ73_14365: RNA polymerase sigma-54 factor [K03092]
  UZ73_15430: chemotaxis protein CheR [K00575; EC 2.1.1.80]
  UZ73_09220: chemotaxis protein [K03406]
  UZ73_15425: chemotaxis protein [K05874]
  UZ73_15535: chemotaxis protein [K05874]
  UZ73_15545: chemotaxis protein [K05874]
  UZ73_02625: chemotaxis protein [K03776]
  UZ73_15740: chemotaxis protein [K03776]
  UZ73_15745: chemotaxis protein [K03776]
  UZ73_15420: chemotaxis protein CheW [K03408]
  UZ73_15415: chemotaxis protein CheA [K03407; EC 2.7.13.3]
  UZ73_15440: two-component system response regulator [K03413]
  UZ73_15435: chemotaxis response regulator protein-glutamate methylesterase [K03412; EC 3.1.1.61, 3.5.1.44]
  UZ73_07265: hypothetical protein [K11711; EC 2.7.13.3]
  UZ73_07270: two-component system response regulator [K11712]
  UZ73_00565: TRAP dicarboxylate transporter subunit DctP [K11688]
  UZ73_00905: C4-dicarboxylate ABC transporter substrate-binding protein [K11688]
  UZ73_05310: C4-dicarboxylate ABC transporter substrate-binding protein [K11688]
  UZ73_05485: C4-dicarboxylate ABC transporter [K11688]
  UZ73_05540: ABC transporter substrate-binding protein [K11688]
  UZ73_06370: C4-dicarboxylate ABC transporter substrate-binding protein [K11688]
  UZ73_07260: C4-dicarboxylate ABC transporter [K11688]
  UZ73_08515: ABC transporter substrate-binding protein [K11688]
  UZ73_09465: transporter [K11688]
  UZ73_09715: ABC transporter substrate-binding protein [K11688]
  UZ73_09765: C4-dicarboxylate ABC transporter substrate-binding protein [K11688]
  UZ73_09870: ABC transporter substrate-binding protein [K11688]
  UZ73_10030: C4-dicarboxylate ABC transporter substrate-binding protein [K11688]
  UZ73_10055: C4-dicarboxylate ABC transporter [K11688]
  UZ73_10320: ABC transporter substrate-binding protein [K11688]
  UZ73_10555: ABC transporter substrate-binding protein [K11688]
  UZ73_10695: hypothetical protein [K11688]
  UZ73_11985: ABC transporter substrate-binding protein [K11688]
  UZ73_13910: ABC transporter substrate-binding protein [K11688]
  UZ73_14595: ABC transporter substrate-binding protein [K11688]
  UZ73_15820: hypothetical protein [K11688]
  UZ73_15860: ABC transporter substrate-binding protein [K11688]
  UZ73_00560: hypothetical protein [K11689]
  UZ73_00900: C4-dicarboxylate ABC transporter permease [K11689]
  UZ73_01005: C4-dicarboxylate ABC transporter substrate-binding protein [K11689]
  UZ73_05305: TRAP C4-dicarboxylate transporter [K11689]
  UZ73_05490: hypothetical protein [K11689]
  UZ73_06375: C4-dicarboxylate ABC transporter substrate-binding protein [K11689]
  UZ73_07255: C4-dicarboxylate ABC transporter substrate-binding protein [K11689]
  UZ73_08510: C4-dicarboxylate ABC transporter permease [K11689]
  UZ73_09470: C4-dicarboxylate ABC transporter permease [K11689]
  UZ73_09710: C4-dicarboxylate ABC transporter permease [K11689]
  UZ73_09760: hypothetical protein [K11689]
  UZ73_09875: hypothetical protein [K11689]
  UZ73_10025: transporter [K11689]
  UZ73_10045: C4-dicarboxylate ABC transporter [K11689]
  UZ73_10330: TRAP dicarboxylate transporter subunit DctQ [K11689]
  UZ73_10585: C4-dicarboxylate ABC transporter substrate-binding protein [K11689]
  UZ73_10705: hypothetical protein [K11689]
  UZ73_11990: hypothetical protein [K11689]
  UZ73_14630: C4-dicarboxylate ABC transporter substrate-binding protein [K11689]
  UZ73_15825: hypothetical protein [K11689]
  UZ73_15870: C4-dicarboxylate ABC transporter permease [K11689]
  UZ73_00555: TRAP dicarboxylate transporter subunit DctM [K11690]
  UZ73_00895: C4-dicarboxylate ABC transporter permease [K11690]
  UZ73_01000: C4-dicarboxylate ABC transporter [K11690]
  UZ73_05300: C4-dicarboxylate ABC transporter permease [K11690]
  UZ73_05495: C4-dicarboxylate ABC transporter [K11690]
  UZ73_06380: C4-dicarboxylate ABC transporter permease [K11690]
  UZ73_07250: C4-dicarboxylate ABC transporter permease [K11690]
  UZ73_08505: C4-dicarboxylate ABC transporter [K11690]
  UZ73_09475: hypothetical protein [K11690]
  UZ73_09705: C4-dicarboxylate ABC transporter permease [K11690]
  UZ73_09755: C4-dicarboxylate ABC transporter permease [K11690]
  UZ73_09880: permease [K11690]
  UZ73_10020: C4-dicarboxylate ABC transporter permease [K11690]
  UZ73_10050: C4-dicarboxylate ABC transporter [K11690]
  UZ73_10325: C4-dicarboxylate ABC transporter permease [K11690]
  UZ73_10700: C4-dicarboxylate ABC transporter permease [K11690]
  UZ73_11995: C4-dicarboxylate ABC transporter permease [K11690]
  UZ73_14635: C4-dicarboxylate ABC transporter [K11690]
  UZ73_15830: C4-dicarboxylate ABC transporter permease [K11690]
  UZ73_15865: C4-dicarboxylate ABC transporter [K11690]
  UZ73_05545: ABC transporter permease [K21393]
  UZ73_18460: tetrathionate reductase subunit A [K08357]
  UZ73_18470: tetrathionate reductase subunit B [K08358]
  UZ73_18465: tetrathionate reductase [K08359]
  artP (UZ73_17805): arginine transporter ATP-binding subunit [K10004; EC 7.4.2.1]
  UZ73_09575: Crp/Fnr family transcriptional regulator [K10914]
  UZ73_12060: ubiquinol-cytochrome c reductase iron-sulfur subunit [K00411; EC 7.1.1.8]
  UZ73_12055: cytochrome B [K00412]
  UZ73_12050: cytochrome C [K00413]
  UZ73_00890: hypothetical protein [K08738]
  UZ73_15170: cytochrome C [K08738]
  UZ73_18745: cytochrome C [K08738]
  UZ73_02175: cytochrome C oxidase Cbb3 [K00404; EC 7.1.1.9]
  UZ73_04515: hypothetical protein [K00404; EC 7.1.1.9]
  UZ73_07880: hypothetical protein [K00404; EC 7.1.1.9]
  UZ73_16005: hypothetical protein [K00404; EC 7.1.1.9]
  UZ73_02170: peptidase S41 [K00405]
  UZ73_04510: cytochrome C oxidase [K00405]
  UZ73_07875: cytochrome C oxidase [K00405]
  UZ73_16010: cytochrome C oxidase [K00405]
  UZ73_02165: cytochrome oxidase [K00407]
  UZ73_02160: cytochrome oxidase subunit III [K00406]
  UZ73_06785: transmembrane cytochrome oxidase [K00425; EC 7.1.1.7]
  UZ73_13170: cytochrome d terminal oxidase subunit 1 [K00425; EC 7.1.1.7]
  UZ73_06780: cytochrome oxidase [K00426; EC 7.1.1.7]
  UZ73_13175: cytochrome D ubiquinol oxidase subunit II [K00426; EC 7.1.1.7]
  UZ73_13180: cytochrome bd biosynthesis protein [K00424; EC 7.1.1.7]
  UZ73_13280: hypothetical protein [K12340]
  UZ73_16035: hypothetical protein [K12340]
  UZ73_12345: capsular biosynthesis protein [K01991]
  UZ73_16960: protein tyrosine phosphatase [K25307; EC 3.1.3.48]
  UZ73_12370: UDP-N-acetyl glucosamine 2-epimerase [K01791; EC 5.1.3.14]
  UZ73_12375: UDP-N-acetyl-D-mannosaminuronic acid dehydrogenase [K02472; EC 1.1.1.336]
  UZ73_01225: RNA polymerase subunit sigma [K23514]
  UZ73_10215: RNA polymerase subunit sigma [K23514]
  UZ73_10250: RNA polymerase subunit sigma [K23514]
  UZ73_11365: RNA polymerase subunit sigma [K23514]
  UZ73_11775: RNA polymerase subunit sigma [K23514]
  UZ73_01135: hypothetical protein [K07165]
  UZ73_01200: hypothetical protein [K07165]
  UZ73_01220: iron dicitrate transport regulator FecR [K07165]
  UZ73_06250: hypothetical protein [K07165]
  UZ73_08215: hypothetical protein [K07165]
  UZ73_09390: hypothetical protein [K07165]
  UZ73_09525: histidine kinase [K07165]
  UZ73_10210: hypothetical protein [K07165]
  UZ73_10255: iron dicitrate transport regulator FecR [K07165]
  UZ73_10875: transmembrane sensor [K07165]
  UZ73_11360: siderophore-interacting protein [K07165]
  UZ73_11780: iron dicitrate transport regulator FecR [K07165]
  UZ73_11810: hypothetical protein [K07165]
  UZ73_12660: hypothetical protein [K07165]
  UZ73_12745: hypothetical protein [K07165]
  UZ73_13355: hypothetical protein [K07165]
  UZ73_14920: iron dicitrate transport regulator FecR [K07165]
  UZ73_15845: iron dicitrate transport regulator FecR [K07165]
  UZ73_15880: hypothetical protein [K07165]
  UZ73_17115: hypothetical protein [K07165]
  UZ73_15470: flagellar biosynthesis anti-sigma factor FlgM [K02398]
